Cell adhesion molecules (CAMs) (SBML model, repository biomodels-net/path2models) (part 1 of 2)

Organism: Homo sapiens
Annotated as: KEGG hsa04514, GO:0050839

Model of “Cell adhesion molecules (CAMs)” in “Homo sapiens (human)”
Cell adhesion molecules are (glyco)proteins expressed on the cell surface and play a critical role in a wide array of biologic processes that include hemostasis, the immune response, inflammation, embryogenesis, and development of neuronal tissue. There are four main groups: the integrin family, the immunoglobulin superfamily, selectins, and cadherins. Membrane proteins that mediate immune cell–cell interactions fall into different categories, namely those involved in antigen recognition, costimulation and cellular adhesion. Furthermore cell-cell adhesions are important for brain morphology and highly coordinated brain functions such as memory and learning. During early development of the nervous system, neurons elongate their axons towards their targets and establish and maintain synapses through formation of cell-cell adhesions. Cell-cell adhesions also underpin axon-axon contacts and link neurons with supporting schwann cells and oligodendrocytes.
Original Entry
KGML comment: “Creation date: Nov 17, 2009 14:46:55 +0900 (JST)”
KGML version was: 0.71

Compartments: Cell adhesion molecules (CAMs) (size 1)

Species
- Leukocyte transendothelial migration: symbol qual_Leukocyte_transendothelial_migration; KEGG hsa04670; GO:0050900. Original Kegg Entry Leukocyte transendothelial migration - Homo sapiens (human)
- T cell receptor signaling pathway: symbol qual_T_cell_receptor_signaling_pathway; KEGG hsa04660; GO:0050852. Original Kegg Entry T cell receptor signaling pathway - Homo sapiens (human)
- ALCAM: symbol qual_ALCAM; KEGG hsa:214; GeneID 214; OMIM:601662; Ensembl ENSG00000170017; UniProt Q13740 ALCAM; UniProt B4DTU0 ALCAM; UniProt B3KNN9; UniProt Q6PEY4 ALCAM. Original Kegg Entry Description for “ALCAM, CD166, FLJ38514, MEMD, MGC71733”: activated leukocyte cell adhesion molecule
- CD6: symbol qual_CD6; KEGG hsa:923; GeneID 923; OMIM:186720; Ensembl ENSG00000013725; UniProt P30203 CD6; UniProt Q6AZ88; UniProt Q8N4Q7; hgnc HGNC:1691. Original Kegg Entry Description for “CD6, FLJ44171, TP120”: CD6 molecule
- SPN: symbol qual_SPN; KEGG hsa:6693; GeneID 6693; OMIM:182160; Ensembl ENSG00000197471; UniProt P16150 SPN; UniProt A8K9B1 SPN; hgnc HGNC:11249. Original Kegg Entry Description for “SPN, CD43, GPL115, LSN”: sialophorin
- SIGLEC1: symbol qual_SIGLEC1; KEGG hsa:6614; GeneID 6614; OMIM:600751; Ensembl ENSG00000088827; UniProt Q9BZZ2 SIGLEC1; hgnc HGNC:11127. Original Kegg Entry Description for “SIGLEC1, CD169, DKFZp667F058, FLJ00051, FLJ00055, FLJ00073, FLJ00411, FLJ32150, SIGLEC-1, SN, dJ1009E24.1”: sialic acid binding Ig-like lectin 1, sialoadhesin
- PTPRC: symbol qual_PTPRC; KEGG hsa:5788; GeneID 5788; OMIM:151460; Ensembl ENSG00000081237; UniProt P08575 PTPRC; UniProt Q0VAE8; hgnc HGNC:9666; EC 3.1.3.48. Original Kegg Entry Description for “PTPRC, B220, CD45, CD45R, GP180, L-CA, LCA, LY5, T200”: protein tyrosine phosphatase, receptor type, C (EC:3.1.3.48)
- CD22: symbol qual_CD22; KEGG hsa:933; GeneID 933; OMIM:107266; Ensembl ENSG00000012124; UniProt P20273 CD22; UniProt F5H7U3 CD22; UniProt F5GYU4 CD22; UniProt Q32M46 CD22. Original Kegg Entry Description for “CD22, FLJ22814, MGC130020, SIGLEC-2, SIGLEC2”: CD22 molecule
- CD8: symbol qual_CD8; KEGG hsa:925; KEGG hsa:926; GeneID 925; GeneID 926; OMIM:186910; OMIM:186730; Ensembl ENSG00000153563; Ensembl ENSG00000172116. Original Kegg Entry Description for “CD8A, CD8, Leu2, MAL, p32”: CD8a molecule Description for “CD8B, CD8B1, LEU2, LY3, LYT3, MGC119115, P37”: CD8b molecule
- ITGB1: symbol qual_ITGB1; KEGG hsa:3688; GeneID 3688; OMIM:135630; Ensembl ENSG00000150093; UniProt P05556 ITGB1; hgnc HGNC:6153. Original Kegg Entry Description for “ITGB1, CD29, FNRB, GPIIA, MDF2, MSK12, VLA-BETA, VLAB”: integrin, beta 1 (fibronectin receptor, beta polypeptide, antigen CD29 includes MDF2, MSK12)
- ITGA8: symbol qual_ITGA8; KEGG hsa:8516; GeneID 8516; OMIM:604063; Ensembl ENSG00000077943; UniProt P53708 ITGA8; hgnc HGNC:6144. Original Kegg Entry Description for “ITGA8”: integrin, alpha 8
- ITGB2: symbol qual_ITGB2; KEGG hsa:3689; GeneID 3689; OMIM:600065; Ensembl ENSG00000160255; UniProt P05107 ITGB2; hgnc HGNC:6155. Original Kegg Entry Description for “ITGB2, CD18, LAD, LCAMB, LFA-1, MAC-1, MF17, MFI7”: integrin, beta 2 (complement component 3 receptor 3 and 4 subunit)
- ITGAL: symbol qual_ITGAL; KEGG hsa:3683; GeneID 3683; OMIM:153370; Ensembl ENSG00000005844; UniProt P20701 ITGAL; UniProt Q96HB1 ITGAL; UniProt B2RAL6; hgnc HGNC:6148. Original Kegg Entry Description for “ITGAL, CD11A, LFA-1, LFA1A”: integrin, alpha L (antigen CD11A (p180), lymphocyte function-associated antigen 1; alpha polypeptide)
- CD40: symbol qual_CD40; KEGG hsa:958; GeneID 958; OMIM:109535; Ensembl ENSG00000101017; UniProt P25942 CD40; hgnc HGNC:11919. Original Kegg Entry Description for “CD40, Bp50, CDW40, MGC9013, TNFRSF5, p50”: CD40 molecule, TNF receptor superfamily member 5
- NEO1: symbol qual_NEO1; KEGG hsa:4756; GeneID 4756; OMIM:601907; Ensembl ENSG00000067141; UniProt Q92859 NEO1; UniProt B7ZKM9 NEO1; UniProt Q59FP8; UniProt B7ZKN0 NEO1. Original Kegg Entry Description for “NEO1, DKFZp547A066, DKFZp547B146, IGDCC2, NGN”: neogenin 1
- CDH15: symbol qual_CDH15; KEGG hsa:1013; GeneID 1013; OMIM:114019; Ensembl ENSG00000129910; UniProt P55291 CDH15; hgnc HGNC:1754. Original Kegg Entry Description for “CDH15, CDH14, CDH3, CDHM, MCAD, MRD3”: cadherin 15, type 1, M-cadherin (myotubule)
- CDH4: symbol qual_CDH4; KEGG hsa:1002; GeneID 1002; OMIM:603006; Ensembl ENSG00000179242; UniProt P55283 CDH4; hgnc HGNC:1763. Original Kegg Entry Description for “CDH4, CAD4, FLJ22202, FLJ40547, MGC126700, MGC138355, RCAD”: cadherin 4, type 1, R-cadherin (retinal)
- CDH3: symbol qual_CDH3; KEGG hsa:1001; GeneID 1001; OMIM:114021; Ensembl ENSG00000062038; UniProt P22223 CDH3; hgnc HGNC:1762. Original Kegg Entry Description for “CDH3, CDHP, HJMD, PCAD”: cadherin 3, type 1, P-cadherin (placental)
- ITGA6: symbol qual_ITGA6; KEGG hsa:3655; GeneID 3655; OMIM:147556; Ensembl ENSG00000091409; UniProt P23229 ITGA6; hgnc HGNC:6142. Original Kegg Entry Description for “ITGA6, CD49f, DKFZp686J01244, FLJ18737, ITGA6B, VLA-6”: integrin, alpha 6
- PVRL2: symbol qual_PVRL2; KEGG hsa:5819; GeneID 5819; OMIM:600798; Ensembl ENSG00000130202; UniProt Q92692 NECTIN2; hgnc HGNC:9707. Original Kegg Entry Description for “PVRL2, CD112, HVEB, PRR2, PVRR2”: poliovirus receptor-related 2 (herpesvirus entry mediator B)
- CDH1: symbol qual_CDH1; KEGG hsa:999; GeneID 999; OMIM:192090; Ensembl ENSG00000039068; UniProt P12830 CDH1; UniProt A8K1U7 CDH1; hgnc HGNC:1748. Original Kegg Entry Description for “CDH1, Arc-1, CD324, CDHE, ECAD, LCAM, UVO”: cadherin 1, type 1, E-cadherin (epithelial)
- CLDN11: symbol qual_CLDN11; KEGG hsa:5010; GeneID 5010; OMIM:601326; Ensembl ENSG00000013297; UniProt O75508 CLDN11; hgnc HGNC:8514. Original Kegg Entry Description for “CLDN11, OSP, OTM”: claudin 11
- VCAN: symbol qual_VCAN; KEGG hsa:1462; GeneID 1462; OMIM:118661; Ensembl ENSG00000038427; UniProt P13611 VCAN; UniProt Q86W61; UniProt Q6MZK8; UniProt Q59FG9. Original Kegg Entry Description for “VCAN, CSPG2, DKFZp686K06110, ERVR, GHAP, PG-M, WGN, WGN1”: versican
- MAG: symbol qual_MAG; KEGG hsa:4099; GeneID 4099; OMIM:159460; Ensembl ENSG00000105695; UniProt P20916 MAG; UniProt F5GYC0 MAG; UniProt Q567S4 MAG; UniProt Q53ES7. Original Kegg Entry Description for “MAG, GMA, S-MAG, SIGLEC-4A, SIGLEC4A”: myelin associated glycoprotein
- MPZ: symbol qual_MPZ; KEGG hsa:4359; KEGG hsa:9019; GeneID 4359; GeneID 9019; OMIM:159440; OMIM:604376; Ensembl ENSG00000158887; Ensembl ENSG00000197965. Original Kegg Entry Description for “MPZ, CHM, CMT1, CMT1B, CMT2I, CMT2J, CMT4E, CMTDI3, DSS, HMSNIB, MPP, P0”: myelin protein zero Description for “MPZL1, FLJ21047, MPZL1b, PZR, PZR1b, PZRa, PZRb”: myelin protein zero-like 1
- PVRL3: symbol qual_PVRL3; KEGG hsa:25945; GeneID 25945; OMIM:607147; Ensembl ENSG00000177707; UniProt Q9NQS3 NECTIN3; UniProt E9PFR0 NECTIN3; UniProt Q8NC05 NECTIN3; hgnc HGNC:17664. Original Kegg Entry Description for “PVRL3, CD113, CDW113, DKFZp566B0846, FLJ90624, NECTIN-3, PPR3, PRR3, PVRR3”: poliovirus receptor-related 3
- NFASC: symbol qual_NFASC; KEGG hsa:23114; GeneID 23114; OMIM:609145; Ensembl ENSG00000163531; UniProt O94856 NFASC; UniProt B4DRH7; hgnc HGNC:29866. Original Kegg Entry Description for “NFASC, DKFZp686P2250, FLJ46866, KIAA0756, NF, NRCAML”: neurofascin
- CNTNAP2: symbol qual_CNTNAP2; KEGG hsa:26047; GeneID 26047; OMIM:604569; Ensembl ENSG00000174469; UniProt Q9UHC6 CNTNAP2; UniProt B2RCH4; hgnc HGNC:13830. Original Kegg Entry Description for “CNTNAP2, AUTS15, CASPR2, CDFE, DKFZp781D1846, NRXN4, PTHSL1”: contactin associated protein-like 2
- CNTNAP1: symbol qual_CNTNAP1; KEGG hsa:8506; GeneID 8506; OMIM:602346; Ensembl ENSG00000108797; UniProt P78357 CNTNAP1; hgnc HGNC:8011. Original Kegg Entry Description for “CNTNAP1, CASPR, CNTNAP, NRXN4, P190”: contactin associated protein 1
- PTPRM: symbol qual_PTPRM; KEGG hsa:5797; GeneID 5797; OMIM:176888; Ensembl ENSG00000173482; UniProt P28827 PTPRM; UniProt A7MBN1 PTPRM; hgnc HGNC:9675; EC 3.1.3.48. Original Kegg Entry Description for “PTPRM, MGC166994, PTPRL1, R-PTP-MU, RPTPM, RPTPU, hR-PTPu”: protein tyrosine phosphatase, receptor type, M (EC:3.1.3.48)
- CNTN2: symbol qual_CNTN2; KEGG hsa:6900; GeneID 6900; OMIM:190197; Ensembl ENSG00000184144; UniProt Q02246 CNTN2; UniProt A1L3A3; hgnc HGNC:2172. Original Kegg Entry Description for “CNTN2, AXT, DKFZp781D102, FLJ37193, FLJ42746, MGC157722, TAG-1, TAX, TAX1”: contactin 2 (axonal)
- CNTN1: symbol qual_CNTN1; KEGG hsa:1272; GeneID 1272; OMIM:600016; Ensembl ENSG00000018236; UniProt Q12860 CNTN1; hgnc HGNC:2171. Original Kegg Entry Description for “CNTN1, F3, GP135”: contactin 1
- NRCAM: symbol qual_NRCAM; KEGG hsa:4897; GeneID 4897; OMIM:601581; Ensembl ENSG00000091129; UniProt Q92823 NRCAM; UniProt Q14CA1; UniProt B7Z670; UniProt E9PDA4 NRCAM. Original Kegg Entry Description for “NRCAM, KIAA0343, MGC138845, MGC138846”: neuronal cell adhesion molecule
- NLGN: symbol qual_NLGN; KEGG hsa:22871; KEGG hsa:54413; KEGG hsa:57502; KEGG hsa:57555; GeneID 22871; GeneID 54413; GeneID 57502; GeneID 57555. Original Kegg Entry Description for “NLGN1, KIAA1070, MGC45115, NL1”: neuroligin 1 Description for “NLGN3, HNL3, KIAA1480”: neuroligin 3 Description for “NLGN4X, ASPGX2, AUTSX2, HLNX, HNL4X, HNLX, KIAA1260, MGC22376, NLGN, NLGN4”: neuroligin 4, X-linked Description for “NLGN2, KIAA1366”: neuroligin 2
- NRXN: symbol qual_NRXN; KEGG hsa:9369; KEGG hsa:9378; KEGG hsa:9379; GeneID 9369; GeneID 9378; GeneID 9379; OMIM:600567; OMIM:600565. Original Kegg Entry Description for “NRXN3, C14orf60, KIAA0743, MGC176711”: neurexin 3 Description for “NRXN1, DKFZp313P2036, FLJ35941, Hs.22998, KIAA0578, PTHSL2”: neurexin 1 Description for “NRXN2, FLJ40892, KIAA0921”: neurexin 2
- ITGB8: symbol qual_ITGB8; KEGG hsa:3696; GeneID 3696; OMIM:604160; Ensembl ENSG00000105855; UniProt P26012 ITGB8; UniProt Q9BUG9; hgnc HGNC:6163. Original Kegg Entry Description for “ITGB8”: integrin, beta 8
- ITGAV: symbol qual_ITGAV; KEGG hsa:3685; GeneID 3685; OMIM:193210; Ensembl ENSG00000138448; UniProt P06756 ITGAV; UniProt B7Z883 ITGAV; UniProt B7ZLX0 ITGAV; hgnc HGNC:6150. Original Kegg Entry Description for “ITGAV, CD51, DKFZp686A08142, MSK8, VNRA”: integrin, alpha V (vitronectin receptor, alpha polypeptide, antigen CD51)
- SDC: symbol qual_SDC; KEGG hsa:6382; KEGG hsa:6383; KEGG hsa:6385; KEGG hsa:9672; GeneID 6382; GeneID 6383; GeneID 6385; GeneID 9672. Original Kegg Entry Description for “SDC1, CD138, SDC, SYND1, syndecan”: syndecan 1 Description for “SDC2, CD362, HSPG, HSPG1, SYND2”: syndecan 2 Description for “SDC4, MGC22217, SYND4”: syndecan 4 Description for “SDC3, SDCN, SYND3”: syndecan 3
- PTPRF: symbol qual_PTPRF; KEGG hsa:5792; GeneID 5792; OMIM:179590; Ensembl ENSG00000142949; UniProt P10586 PTPRF; hgnc HGNC:9670; EC 3.1.3.48. Original Kegg Entry Description for “PTPRF, FLJ43335, FLJ45062, FLJ45567, LAR”: protein tyrosine phosphatase, receptor type, F (EC:3.1.3.48)
- NEGR1: symbol qual_NEGR1; KEGG hsa:257194; GeneID 257194; OMIM:613173; Ensembl ENSG00000172260; UniProt Q7Z3B1 NEGR1; hgnc HGNC:17302. Original Kegg Entry Description for “NEGR1, DMML2433, IGLON4, KILON, MGC46680, Ntra”: neuronal growth regulator 1
- CADM3: symbol qual_CADM3; KEGG hsa:57863; GeneID 57863; OMIM:609743; Ensembl ENSG00000162706; UniProt Q8N126 CADM3; hgnc HGNC:17601. Original Kegg Entry Description for “CADM3, BIgR, FLJ10698, IGSF4B, NECL1, Necl-1, TSLL1, synCAM3”: cell adhesion molecule 3
- CADM1: symbol qual_CADM1; KEGG hsa:23705; GeneID 23705; OMIM:605686; Ensembl ENSG00000182985; UniProt Q9BY67 CADM1; hgnc HGNC:5951. Original Kegg Entry Description for “CADM1, BL2, DKFZp686F1789, IGSF4, IGSF4A, MGC149785, MGC51880, NECL2, Necl-2, RA175, ST17, SYNCAM, TSLC1, sTSLC-1, sgIGSF, synCAM1”: cell adhesion molecule 1
- CDH2: symbol qual_CDH2; KEGG hsa:1000; GeneID 1000; OMIM:114020; Ensembl ENSG00000170558; UniProt P19022 CDH2; hgnc HGNC:1759. Original Kegg Entry Description for “CDH2, CD325, CDHN, CDw325, NCAD”: cadherin 2, type 1, N-cadherin (neuronal)
- NCAM: symbol qual_NCAM; KEGG hsa:4684; KEGG hsa:4685; GeneID 4684; GeneID 4685; OMIM:116930; OMIM:602040; Ensembl ENSG00000149294; Ensembl ENSG00000154654. Original Kegg Entry Description for “NCAM1, CD56, MSK39, NCAM”: neural cell adhesion molecule 1 Description for “NCAM2, MGC51008, NCAM21”: neural cell adhesion molecule 2
- L1CAM: symbol qual_L1CAM; KEGG hsa:3897; GeneID 3897; OMIM:308840; Ensembl ENSG00000198910; UniProt P32004 L1CAM; UniProt A4ZYW4 L1CAM; UniProt G3XAF4 L1CAM; hgnc HGNC:6470. Original Kegg Entry Description for “L1CAM, CAML1, CD171, HSAS, HSAS1, MASA, MIC5, N-CAM-L1, N-CAML1, NCAM-L1, S10, SPG1”: L1 cell adhesion molecule
- PVRL1: symbol qual_PVRL1; KEGG hsa:5818; GeneID 5818; OMIM:600644; Ensembl ENSG00000110400; UniProt Q15223 NECTIN1; hgnc HGNC:9706. Original Kegg Entry Description for “PVRL1, CD111, CLPED1, ED4, HIgR, HVEC, MGC142031, MGC16207, OFC7, PRR, PRR1, PVRR, PVRR1, SK-12, nectin-1”: poliovirus receptor-related 1 (herpesvirus entry mediator C)
- PVR: symbol qual_PVR; KEGG hsa:5817; GeneID 5817; OMIM:173850; Ensembl ENSG00000073008; UniProt P15151 PVR; hgnc HGNC:9705. Original Kegg Entry Description for “PVR, CD155, FLJ25946, HVED, NECL5, Necl-5, PVS, TAGE4”: poliovirus receptor
- CD226: symbol qual_CD226; KEGG hsa:10666; GeneID 10666; OMIM:605397; Ensembl ENSG00000150637; UniProt Q15762 CD226; hgnc HGNC:16961. Original Kegg Entry Description for “CD226, DNAM-1, DNAM1, PTA1, TLiSA1”: CD226 molecule
- SELE: symbol qual_SELE; KEGG hsa:6401; GeneID 6401; OMIM:131210; Ensembl ENSG00000007908; UniProt P16581 SELE; hgnc HGNC:10718. Original Kegg Entry Description for “SELE, CD62E, ELAM, ELAM1, ESEL, LECAM2”: selectin E
- GLG1: symbol qual_GLG1; KEGG hsa:2734; GeneID 2734; OMIM:600753; Ensembl ENSG00000090863; UniProt Q92896 GLG1; UniProt B7Z8Y4 GLG1; hgnc HGNC:4316. Original Kegg Entry Description for “GLG1, CFR-1, DKFZp686L08213, ESL-1, FLJ23319, FLJ23967, FLJ32797, MG-160, MG160”: golgi glycoprotein 1
- SELP: symbol qual_SELP; KEGG hsa:6403; GeneID 6403; OMIM:173610; Ensembl ENSG00000174175; UniProt P16109 SELP; UniProt Q5R349; UniProt Q6NUL9; hgnc HGNC:10721. Original Kegg Entry Description for “SELP, CD62, CD62P, FLJ45155, GMP140, GRMP, LECAM3, PADGEM, PSEL”: selectin P (granule membrane protein 140kDa, antigen CD62)
- SELPLG: symbol qual_SELPLG; KEGG hsa:6404; GeneID 6404; OMIM:600738; Ensembl ENSG00000110876; UniProt Q14242 SELPLG; UniProt B7Z5C7 SELPLG; hgnc HGNC:10722. Original Kegg Entry Description for “SELPLG, CD162, CLA, PSGL-1, PSGL1”: selectin P ligand
- CD34: symbol qual_CD34; KEGG hsa:947; GeneID 947; OMIM:142230; Ensembl ENSG00000174059; UniProt P28906 CD34; hgnc HGNC:1662. Original Kegg Entry Description for “CD34”: CD34 molecule
- SELL: symbol qual_SELL; KEGG hsa:6402; GeneID 6402; OMIM:153240; Ensembl ENSG00000188404; UniProt P14151 SELL; UniProt Q9UJ43 SELL; hgnc HGNC:10720. Original Kegg Entry Description for “SELL, CD62L, LAM1, LECAM1, LEU8, LNHR, LSEL, LYAM1, PLNHR, TQ1”: selectin L
- MADCAM1: symbol qual_MADCAM1; KEGG hsa:8174; GeneID 8174; OMIM:102670; Ensembl ENSG00000099866; UniProt Q13477 MADCAM1; UniProt B2RPL9 MADCAM1; UniProt Q5UGI7 MADCAM1; hgnc HGNC:6765. Original Kegg Entry Description for “MADCAM1, MACAM1”: mucosal vascular addressin cell adhesion molecule 1
- VCAM1: symbol qual_VCAM1; KEGG hsa:7412; GeneID 7412; OMIM:192225; Ensembl ENSG00000162692; UniProt P19320 VCAM1; UniProt B4DKS4 VCAM1; UniProt E9PDD1 VCAM1; hgnc HGNC:12663. Original Kegg Entry Description for “VCAM1, CD106, DKFZp779G2333, INCAM-100, MGC99561”: vascular cell adhesion molecule 1